EMBL GEMs Vagococcus teuberi DSM 21459: Exchange and demand reactions
Organism: Vagococcus teuberi DSM 21459
145 reactions.

Boundary reactions, extracellular space, both ways: (R)-Propane-1,2-diol; D-Glucose; H2O; 2',3'-Cyclic AMP; 2',3'-Cyclic CMP; 2',3'-Cyclic GMP; 2',3'-Cyclic UMP; Meso-2,6-Diaminoheptanedioate; H+; 2 Hydroxymethyl phenol; L-Leucine; 3-Methylbutanoic acid; 4-Aminobenzoate; L-Alanine; Chloride; L-alanine-D-glutamate-meso-2,6-diaminoheptanedioate-D-alanine; 5-Dehydro-D-gluconate; Dextrin; L-Arabinose; L Arabinitol; 4-Aminobutanoate; Acetoacetate; Acetaldehyde; Acetate; Choline; N-Acetylmuramate; Phosphate; Riboflavin; R Acetoin; Adenosine; Ammonium; Adenine; Agmatine; 2-Oxoglutarate; L-Malate; D-Alanyl-D-alanine; L-Cysteine; D-Alanine; L-Glutamine; L-Serine; L-Threonine; L-Arginine; Allantoin; Cys-Gly; N-Acetyl-D-glucosamine(anhydrous)N-Acetylmuramic acid; D Arabinose; Arbutin; L-Lysine; Ornithine; L-Aspartate; Potassium; Cellobiose; Methanol; Alpha Methyl D glucoside; Beta Methylglucoside; Butyrate (n-C4:0); Calcium; Choline sulfate; L-Citrulline; Magnesium; Mn2+; Co2+; Zinc; Succinate; Formate; CO2; L-Carnitine; Cu2+; O2; L-Cystathionine; L-Glutamate; Diacetyl; 2-Dehydro-3-deoxy-D-gluconate; Deoxyribose; D-Galacturonate; Fe2+; Enterochelin; Fe-enterobactin; D-Fructose; Fumarate; Galactitol; D-Glucosamine; D-Gluconate; D Gluconate; D-Glucuronate; D-Glyceraldehyde; Glycine betaine; Glycolate; Glycerol; Guanine; Hydrogen sulfide; Protoheme; L-Histidine; 4-Hydroxyphenylacetate; Hydroquinone; Hypoxanthine; Indole 3 acetaldehyde; L-Isoleucine; Myo-Inositol; Lactose; Maltoheptaose; D-Mannose; Two linked disacharide pentapeptide murein units (uncrosslinked, middle of chain); Two disacharide linked murein units, pentapeptide crosslinked tetrapeptide (A2pm->D-ala) (middle of chain); Two disacharide linked murein units, pentapeptide corsslinked tripeptide (A2pm->A2pm) (middle of chain); Three linked disacharide pentapeptide murein units (uncrosslinked, middle of chain); Three disacharide linked murein units (pentapeptide crosslinked tetrapeptide (A2pm->D-ala) tetrapeptide corsslinked tetrapeptide (A2pm->D-ala)) (middle of chain); Two disacharide linked murein units, tetrapeptide corsslinked tetrapeptide (A2pm->D-ala) (middle of chain); Three disacharide linked murein units (tetrapeptide crosslinked tetrapeptide (A2pm->D-ala) & tetrapeptide corsslinked tetrapeptide (A2pm->D-ala)) (middle of chain); Two linked disacharide pentapeptide and tetrapeptide murein units (uncrosslinked, middle of chain); Two linked disacharide tetrapeptide murein units (uncrosslinked, middle of chain); Two linked disacharide tetrapeptide and tripeptide murein units (uncrosslinked, middle of chain); Two linked disacharide pentapeptide and tripeptide murein units (uncrosslinked, middle of chain); Melibiose; L-Methionine; L Methionine S oxide; Undecaprenyl-diphospho-N-acetylmuramoyl-(N-acetylglucosamine)-L-ala-D-glu-meso-2,6-diaminopimeloyl-D-ala-D-ala; Undecaprenyl diphosphate; Nicotinate; Nitrite; Nitrate; Undecaprenyl diphosphate galactose-rhamnose-mannose-abequose-acetyl; Phthiocerol dimycocerosate A (Mtb); Putrescine; Pyruvate; Sulfate; L-Tryptophan; L-Valine; Raffinose; Ribitol; Spermidine; Urea; D-Ribose; Salmochelin-S4-Fe-III; Salmochelin-S4; Salicin; Sulfur; Sucrose; Thiamin; Trehalose; Undecaprenyl phosphate; Uracil.
Boundary reactions, cytosol, leaves the system: 5'-deoxyribose; 4-hydroxy-5-methyl-3(2H)-furanone; Lipoate (protein bound).